Hypericibacter-adhaerens (paromita98/RECONSTRUCTION-OF-GENOME-SCALE-METABOLIC-MODEL): pentose phosphate pathway (non-oxidative branch)
Organism: Hypericibacter adhaerens
14 reactions and 3 genes.

1. Ribulose Phosphate 3 Epimerase, EC 5.1.3.1
   L-ribulose-5-phosphate ⇌ L-Xylulose 5-phosphate  (cytosol)
   Genes: NZ_CP042582_1_5723529_5722855

2. D-ribose-5-phosphate aldose-ketose-isomerase, EC 5.3.1.6
   ribose-5-phosphate ⇌ D-Ribulose5-phosphate  (cytosol)

3. D-Ribulose-5-phosphate 3-epimerase, EC 5.1.3.1
   D-Ribulose5-phosphate ⇌ D-Xylulose5-phosphate  (cytosol)
   Genes: NZ_CP042582_1_5723529_5722855

4. D-Fructose 6-phosphate:D-glyceraldehyde-3-phosphate glycolaldehyde transferase, EC 2.2.1.1
   D-fructose-6-phosphate + Glyceraldehyde3-phosphate ⇌ D-Xylulose5-phosphate + D-Erythrose4-phosphate  (cytosol)
   Genes: NZ_CP042582_1_4390908_4392818

5. Sedoheptulose-7-phosphate:D-glyceraldehyde-3-phosphate glycolaldehyde transferase, EC 2.2.1.1
   Glyceraldehyde3-phosphate + Sedoheptulose7-phosphate ⇌ ribose-5-phosphate + D-Xylulose5-phosphate  (cytosol)
   Genes: NZ_CP042582_1_4390908_4392818

6. sedoheptulose-7-phosphate:D-glyceraldehyde-3-phosphate glycolaldehydetransferase, EC 2.2.1.1
   ribose-5-phosphate + Aminofructose 6-phosphate ⇌ Sedoheptulose7-phosphate + Iminoerythrose 4-phosphate  (cytosol)
   Genes: NZ_CP042582_1_4390908_4392818

7. sedoheptulose-7-phosphate:D-glyceraldehyde-3-phosphate glyceronetransferase, EC 2.2.1.2
   Glyceraldehyde3-phosphate + Sedoheptulose7-phosphate ⇌ D-fructose-6-phosphate + D-Erythrose4-phosphate  (cytosol)
   Genes: NZ_CP042582_1_5221100_5221735

8. beta-D-Fructose 6-phosphate:D-glyceraldehyde-3-phosphate glycolaldehyde transferase, EC 2.2.1.1
   Glyceraldehyde3-phosphate + 6-O-phosphonato-beta-D-fructofuranose ⇌ D-Xylulose5-phosphate + D-Erythrose4-phosphate  (cytosol)
   Genes: NZ_CP042582_1_4390908_4392818

9. D-xylulose-5-phosphate:thiamin diphosphate glycolaldehydetransferase, EC 2.2.1.1
   TPP + D-Xylulose5-phosphate ⇌ Glyceraldehyde3-phosphate + 2-(1,2-Dihydroxyethyl)-TPP  (cytosol)
   Genes: NZ_CP042582_1_4390908_4392818

10. Sedoheptulose-7-phosphate:D-glyceraldehyde-3-phosphate glycolaldehyde transferase, EC 2.2.1.1
   Glyceraldehyde3-phosphate + Sedoheptulose7-phosphate ⇌ D-Xylulose5-phosphate + alpha-D-Ribose 5-phosphate  (cytosol)
   Genes: NZ_CP042582_1_4390908_4392818

11. D-ribose-5-phosphate aldose-ketose-isomerase, EC 5.3.1.6
   alpha-D-Ribose 5-phosphate ⇌ D-Ribulose5-phosphate  (cytosol)

12. sedoheptulose-7-phosphate:D-glyceraldehyde-3-phosphate glycolaldehydetransferase, EC 2.2.1.1
   Aminofructose 6-phosphate + alpha-D-Ribose 5-phosphate ⇌ Sedoheptulose7-phosphate + Iminoerythrose 4-phosphate  (cytosol)
   Genes: NZ_CP042582_1_4390908_4392818

13. D-Sedoheptulose-7-phosphate:thiamin diphosphate glycolaldehydetransferase, EC 2.2.1.1
   TPP + Sedoheptulose7-phosphate ⇌ ribose-5-phosphate + 2-(1,2-Dihydroxyethyl)-TPP  (cytosol)
   Genes: NZ_CP042582_1_4390908_4392818

14. D-Sedoheptulose-7-phosphate:thiamin diphosphate glycolaldehydetransferase, EC 2.2.1.1
   TPP + Sedoheptulose7-phosphate ⇌ 2-(1,2-Dihydroxyethyl)-TPP + alpha-D-Ribose 5-phosphate  (cytosol)
   Genes: NZ_CP042582_1_4390908_4392818